TRNA-queuosine biosynthesis in Luminiphilus syltensis NOR5-1B

Class: tRNA modification. Proteins placed by automatic annotation (unreviewed entries).

Member: tRNA-guanosine(34) preQ1 transglycosylase (EC 2.4.2.29). Genes: tgt (NOR51B_985, B8KXC4)
  7-aminomethyl-7-carbaguanine + guanosine(34) in tRNA = 7-aminomethyl-7-carbaguanosine(34) in tRNA + guanine [RHEA:24104]
Member: S-adenosylmethionine:tRNA ribosyltransferase-isomerase (EC 2.4.99.17). Genes: queA (NOR51B_1453, B8KXC3)
  7-aminomethyl-7-carbaguanosine(34) in tRNA + S-adenosyl-L-methionine = epoxyqueuosine(34) in tRNA + adenine + L-methionine + 2 H(+) [RHEA:32155]
Member: epoxyqueuosine reductase (EC 1.17.99.6). Genes: queG (NOR51B_905, B8KW59)
  epoxyqueuosine(34) in tRNA + AH2 = queuosine(34) in tRNA + A + H2O [RHEA:32159]
